Organism: Petrotoga mexicana DSM 14811. Proteins placed by automatic annotation (unreviewed entries).

Other members. Genes: X927_08340 (A0A2K1P5V8)

Pathway: 1-deoxy-D-xylulose 5-phosphate biosynthesis (metabolic intermediate biosynthesis) in Petrotoga mexicana DSM 14811.
